Organism: Hydrocarboniphaga daqingensis. Proteins placed by automatic annotation (unreviewed entries).

Sub-pathway: ppGpp from GDP
Step 1 of 1: guanosine-3',5'-bis(diphosphate) 3'-diphosphatase (EC 3.1.7.2). Genes: SAMN04488068_1429 (A0A1M5MRW6)
  guanosine 3',5'-bis(diphosphate) + H2O = GDP + diphosphate + H(+) [RHEA:14253]

Pathway: ppGpp biosynthesis (purine metabolism) in Hydrocarboniphaga daqingensis.
